Pathway: Butanoate metabolism - Hydrogenimonas thermophila
KEGG pathway htm00650
Organism: Hydrogenimonas thermophila (Prokaryotes > Bacteria > Campylobacterota > Hydrogenimonas)
The steps and any description are KEGG's general ones. This genome's genes are matched to them by orthology.
Class: Metabolism > Carbohydrate metabolism

Reactions
- Succinate <=> Fumarate. Quinone + Succinate <=> Hydroquinone + Fumarate (R02164, EC 1.3.5.1). Catalysed by succinate dehydrogenase flavoprotein subunit: sdhA (RZR91_07705); succinate dehydrogenase iron-sulfur subunit: RZR91_07710; succinate dehydrogenase cytochrome b subunit: RZR91_07715.
- Pyruvate => (S)-2-Acetolactate. (S)-2-Acetolactate + CO2 <=> 2 Pyruvate (R00226, EC 2.2.1.6). Catalysed by acetolactate synthase I/II/III large subunit: RZR91_05540; acetolactate synthase I/III small subunit: ilvN (RZR91_05545).
- Pyruvate => Acetyl-CoA. 2 Reduced ferredoxin + Acetyl-CoA + CO2 + 2 H+ <=> 2 Oxidized ferredoxin + Pyruvate + CoA (R01196, EC 1.2.7.11). Catalysed by 2-oxoglutarate/2-oxoacid ferredoxin oxidoreductase subunit alpha: RZR91_07090; 2-oxoglutarate/2-oxoacid ferredoxin oxidoreductase subunit beta: RZR91_07085.
- Glutaconyl-1-CoA => Crotonoyl-CoA. Glutaconyl-1-CoA <=> Crotonoyl-CoA + CO2 (R03028, EC 1.3.8.6, 7.2.4.5). Catalysed by carboxybiotin decarboxylase: RZR91_03070.

Other genes on the map
- RZR91_00575: pyruvate flavodoxin oxidoreductase subunit gamma [K28728; EC 1.2.8.1]
- RZR91_00580: 4Fe-4S binding protein [K28729; EC 1.2.8.1]
- RZR91_00585: 2-oxoacid:ferredoxin oxidoreductase subunit alpha [K28726; EC 1.2.8.1]
- RZR91_00590: thiamine pyrophosphate-dependent enzyme [K28727; EC 1.2.8.1]
